LOC103337685 targets
Prunus mume, PlantRegMap

Product: ethylene-responsive transcription factor CRF2
Method: promoter scan with the factor's binding motif, no further support

Genes with the motif in their promoter (404):
LOC103324277, LOC103320811, LOC103338744, LOC103343848, LOC103319914, LOC103324512, LOC103330596, LOC103330557, LOC103337961, LOC107881426, LOC103323432, LOC103340927, LOC103324813, LOC103321514, LOC103325850, LOC103318822, LOC103341144, LOC103326882, LOC103327313, LOC103338368, LOC103325646, LOC103321813, LOC103343941, LOC103330743, LOC103319024,
LOC103329678, LOC103328229, LOC103340008, LOC103343850, LOC103325642, LOC103324565, LOC103325319, LOC103335351, LOC103321338, LOC103336880, LOC103329154, LOC103333807, LOC103329479, LOC103343937, LOC103327090, LOC103328028, LOC103344097, LOC103320812, LOC103330750, LOC103321666, LOC103335357, LOC103329529, LOC103339958, LOC103324564, LOC103326501,
LOC103327085, LOC103342638, LOC103337862, LOC107880160, LOC103339146, LOC103326995, LOC103334633, LOC103333087, LOC103323639, LOC107880645, LOC103318557, LOC103333527, LOC103318762, LOC103331645, LOC103320286, LOC103319800, LOC103319378, LOC103325875, LOC107880430, LOC103322305, LOC103325396, LOC107880500, LOC103323279, LOC103332186, LOC103322922,
LOC103328158, LOC103330358, LOC103331201, LOC103342342, LOC103336271, LOC103339914, LOC103334631, LOC103324223, LOC103327775, LOC103341643, LOC103343389, LOC107881577, LOC103332409, LOC103338586, LOC103340081, LOC103323561, LOC103337111, LOC103339759, LOC103325351, LOC103336322, LOC103330617, LOC103330739, LOC103325559, LOC103335295, LOC103342918,
LOC103336988, LOC103335069, LOC103322589, LOC103320706, LOC103337219, LOC103333171, LOC103334021, LOC103339603, LOC103337830, LOC103344029, LOC103319891, LOC103323507, LOC103319840, LOC103327222, LOC103328630, LOC103326478, LOC107881221, LOC103329865, LOC103324715, LOC107880877, LOC103330619, LOC103334071, LOC103324696, LOC103337083, LOC103336774,
LOC103341895, LOC103337022, LOC103325001, LOC103328547, LOC103328037, LOC103336659, LOC103319222, LOC103321494, LOC103335610, LOC103327424, LOC103331210, LOC103322558, LOC103321381, LOC103340339, LOC103334576, LOC103319947, LOC103340193, LOC103335317, LOC103327625, LOC103325637, LOC103318630, LOC103322088, LOC107880695, LOC103327811, LOC107882079,
LOC103338099, LOC103322954, LOC103338554, LOC107880745, LOC103335294, LOC103343436, LOC103321364, LOC103325359, TRNAD-GUC, LOC103339753, LOC103318821, LOC103319225, LOC103319681, LOC103325468, LOC103331314, LOC103334135, LOC103331099, LOC103330267, LOC103332329, LOC103335192, LOC103329034, LOC103327006, LOC103318894, LOC103336332, LOC103334455,
LOC103337538, LOC107880101, LOC103343695, LOC103327328, LOC103330852, LOC103334630, LOC103333935, LOC103328669, LOC103335358, LOC103337675, LOC103337688, LOC103325629, LOC103344147, LOC103320604, LOC103334332, LOC103343390, LOC103341828, LOC103334383, LOC103331065, LOC103342864, LOC103343859, LOC103334977, LOC103323396, LOC103320344, LOC103318673,
LOC103325161, LOC103325596, LOC103330691, LOC103334245, LOC103323467, LOC103325820, LOC103324765, LOC103324188, LOC103328550, LOC103336088, LOC103326312, LOC103323724, LOC103344017, LOC103323478, LOC103329351, LOC103330120, LOC103319645, LOC107880072, LOC103333070, LOC103340252, LOC103338380, LOC103343796, LOC103339384, LOC103331084, LOC103342938,
LOC103342827, LOC107880513, LOC103331788, LOC103322219, LOC103336114, LOC107881337, LOC107881002, LOC107880463, LOC103322413, LOC103323809, LOC103325349, LOC103333825, LOC103343939, TRNAL-AAG, LOC103336845, LOC103340541, LOC103344606, LOC103332706, LOC103325539, LOC103332359, LOC103329025, LOC103329679, LOC103325163, LOC103337836, LOC103320606,
LOC103321259, LOC103330242, LOC103321133, LOC103320969, LOC103333919, LOC103320250, LOC103337729, LOC103323487, LOC103321583, LOC103331429, LOC103342672, LOC103333174, LOC103341523, LOC103343816, LOC103332464, LOC103344596, LOC103323250, LOC103333462, LOC103330806, LOC103333058, LOC103342521, LOC103340254, LOC103340471, LOC103333037, LOC103318881,
LOC103330848, LOC103332840, LOC103318749, LOC103328688, LOC103334133, LOC103337218, LOC103329052, LOC103336213, LOC103342838, LOC107881607, LOC103322739, LOC103327142, LOC103324749, LOC103320382, LOC103340902, LOC103325433, LOC103331117, LOC103334684, LOC103336429, LOC103336923, LOC103321591, LOC103336111, LOC103333942, LOC103326400, LOC103330068,
LOC103327069, LOC103340271, LOC103324940, LOC103333175, LOC103344667, LOC107880127, LOC103331621, LOC103327175, LOC103324968, LOC103319860, LOC103330259, LOC103339978, LOC103327348, LOC103337722, LOC103327099, LOC103333503, LOC103326366, LOC103331777, LOC103336982, LOC103325422, LOC107881757, LOC103334228, LOC103341729, LOC103335902, LOC103333396,
LOC103340990, LOC103334244, LOC103337165, LOC103322651, LOC103343643, LOC103322007, LOC103324922, LOC103324489, LOC107881010, LOC107880326, LOC103340752, LOC103339842, LOC103323797, LOC103332149, LOC103325853, LOC107881969, LOC107881899, LOC107880276, LOC103333744, LOC103328415, LOC103332311, LOC103342175, LOC103331623, LOC103334106, LOC103328370,
LOC103337986, LOC103324687, LOC103339835, LOC103333745, LOC103340531, LOC103321012, LOC103342247, LOC103327349, LOC103332465, LOC103322215, LOC103319023, LOC103326433, LOC103338150, LOC103342136, LOC107881558, LOC103334038, LOC103328201, LOC103324554, LOC103327408, LOC103343106, LOC103322529, LOC103342196, LOC103319439, LOC103323469, LOC103321923,
LOC103332160, LOC103329998, LOC103338732, LOC103335931, LOC103321736, LOC103321223, LOC103340015, LOC103327702, LOC103323952, LOC103332605, LOC103325719, LOC103334393, LOC103344128, LOC103340136, LOC107880317, LOC103332053, LOC103341066, LOC103336266, LOC103333766, LOC103338958, LOC103338535, LOC103319051, LOC103334690, LOC103341573, LOC103336188,
LOC103335017, LOC103334131, LOC103320343, LOC103336387
